Xylene degradation - Agrobacterium pusense CFBP5875
KEGG pathway rpus00622
Organism: Agrobacterium pusense CFBP5875 (Prokaryotes > Bacteria > Alphaproteobacteria > Agrobacterium)
Derived from the reference map by orthology, which does not show that the pathway is active here.
Class: Metabolism > Xenobiotics biodegradation and metabolism

[Reactions]
4-Methylcatechol => 2-Hydroxy-5-methyl-cis,cis-muconic semialdehyde. 4-Methylcatechol + Oxygen <=> 2-Hydroxy-5-methyl-cis,cis-muconic semialdehyde (R05295, EC 1.13.11.2). Catalysed by catechol 2,3-dioxygenase: CFBP5875_02535, CFBP5875_03090.
2-Hydroxy-5-methyl-cis,cis-muconate <=> 2-Oxo-5-methyl-cis-muconate (R05389, EC 5.3.2.6). Catalysed by 4-oxalocrotonate tautomerase: CFBP5875_19525.
2,3-Dihydroxytoluene => 2-Hydroxy-6-keto-2,4-heptadienoate. 2,3-Dihydroxytoluene + Oxygen <=> 2-Hydroxy-6-keto-2,4-heptadienoate (R04089, EC 1.13.11.2). Catalysed by catechol 2,3-dioxygenase: CFBP5875_02535, CFBP5875_03090.
